Pathway: Bacterial chemotaxis - Clostridioides difficile 630
KEGG pathway cdf02030
Organism: Clostridioides difficile 630 (Prokaryotes > Bacteria > Clostridia > Clostridioides)
The steps and any description are KEGG's general ones. This genome's genes are matched to them by orthology.
Class: Cellular Processes > Cell motility

Interactions and regulation (reference wiring, genes placed by orthology):
  Key: -> activation, -| inhibition, => induced expression, =| repressed expression, --- binding, -+- dissociation, ..> indirect effect, -/- lost interaction, ... state change.
  cheA -> cheY; cheB (phosphorylation)
  cheB -> CD630_05380 [mcp] (demethylation, inhibition)
  CD630_05380 [mcp] -> the complex of cheW + cheA
  cheY ..> the complex of fliN/fliN1 + fliM + fliG
  cheY -+- cheC
  cheC --- cheD
  cheD -> CD630_05380 [mcp]
  the complex of fliN/fliN1 + fliM + fliG ..> the complex of motA/CD630_07440 [motA] + motB/CD630_07450 [motB]
  cheR -> CD630_05380 [mcp] (methylation, inhibition)
  fliN/fliN1 -| cheY (dephosphorylation)
  D-Ribose -> rbsB/CD630_15890 [rbsB]

Genes:
  CD630_05380: putative methyl-accepting chemotaxis receptor,MCP family [K03406]
  rbsB (CD630_03000): ABC-type transport system, ribose-specific extracellular solute-binding protein [K10439]
  CD630_15890: ABC-type transport system, sugar-family extracellular solute-binding protein [K10439]
  cheA (CD630_05390): Chemotaxis protein CheA [K03407; EC 2.7.13.3]
  cheW (CD630_05360): Purine-binding chemotaxis protein CheW [K03408]
  cheW (CD630_05400): Chemotaxis protein CheW [K03408]
  cheY (CD630_05330): Chemotaxis protein CheY [K03413]
  cheC (CD630_05340): Chemotaxis protein CheY-P phosphatase CheC [K03410]
  cheB (CD630_05420): putative protein-glutamate methylesterase [K03412; EC 3.1.1.61, 3.5.1.44]
  cheD (CD630_05350): Probable chemoreceptor glutamine deamidase CheD [K03411; EC 3.5.1.44]
  cheR (CD630_05410): Methyl-accepting chemotaxis proteins methyltransferase, MCP family [K00575; EC 2.1.1.80]
  fliG (CD630_02490): Flagellar motor switch protein FliG [K02410]
  fliM (CD630_02700): Flagellar motor switch protein FliM [K02416]
  fliN (CD630_02280): Flagellar motor switch protein FliN [K02417]
  fliN1 (CD630_02710): Flagellar motor switch phosphatase FliN1 [K02417]
  CD630_07440: putative MotA/TolQ/ExbB proton channel [K02556]
  motA (CD630_02560): Flagellar motor rotation protein MotA [K02556]
  CD630_07450: putative OmpA/MotB proton channel [K02557]
  motB (CD630_02570): Flagellar motor rotation protein MotB (Chemotaxis protein MotB) [K02557]
